One subsystem of EMBL GEMs Aestuariibacter aggregatus CGMCC 1 8995, a genome-scale metabolic model of Aestuariibacter aggregatus CGMCC 1 8995: 12 reactions and 15 genes.
The model file names no subsystems; reactions are grouped by the subsystem or pathway that their identifiers have in BiGG, VMH, KEGG or MetaCyc, so a group may be only a fragment of its pathway.

1. Alkaline phosphatase  Dihydroneopterin, EC 3.1.3.1
   2-Amino-4-hydroxy-6-(erythro-1,2,3-trihydroxypropyl)dihydropteridine triphosphate + 3 H2O -> Dihydroneopterin + 2 H+ + 3 Phosphate  (cytosol)
   Genes: WP_073322154.1 or WP_073322157.1 or WP_084526340.1

2. Glycolaldehyde dehydrogenase, EC 1.2.1.21
   Glycolaldehyde + H2O + NAD+ -> Glycolate + 2 H+ + NADH  (cytosol)
   Genes: WP_073324378.1

3. 2-amino-4-hydroxy-6-hydroxymethyldihydropteridine diphosphokinase
   ATP + 2 Amino 4 hydroxy 6 hydroxymethyl 7 8 dihydropteridine -> AMP + H+ + 2 Amino 4 hydroxy 6 hydroxymethyl 7 8 dihydropteridine diphosphate  (cytosol)
   Genes: WP_084526307.1

4. Dihydropteroate synthase, EC 2.5.1.15
   4-Aminobenzoate + 2 Amino 4 hydroxy 6 hydroxymethyl 7 8 dihydropteridine diphosphate -> Dihydropteroate + Diphosphate  (cytosol)
   Genes: WP_073321469.1 or WP_084526307.1

5. Aminomethyltransferase, EC 2.1.2.10
   5-Formyltetrahydrofolate + H+ -> H2O + 5,10-Methenyltetrahydrofolate  (cytosol)
   Genes: WP_073319707.1

6. Methenyltetrahydrofolate cyclohydrolase, EC 3.5.4.9
   H2O + 5,10-Methenyltetrahydrofolate <-> 10-Formyltetrahydrofolate + H+  (cytosol)
   Genes: WP_073323046.1

7. Formyltetrahydrofolate deformylase, EC 3.5.1.10
   10-Formyltetrahydrofolate + H2O -> Formate + H+ + 5,6,7,8-Tetrahydrofolate  (cytosol)
   Genes: WP_073324267.1

8. Glycine Cleavage System, EC 2.1.2.10
   Glycine + NAD+ + 5,6,7,8-Tetrahydrofolate -> CO2 + 5,10-Methylenetetrahydrofolate + NADH + Ammonium  (cytosol)
   Genes: WP_073319681.1 and WP_073319684.1 and WP_073319729.1 and WP_073320979.1

9. Methylenetetrahydrofolate dehydrogenase (NADP), EC 1.5.1.5
   5,10-Methylenetetrahydrofolate + NADP+ <-> 5,10-Methenyltetrahydrofolate + NADPH  (cytosol)
   Genes: WP_073323046.1

10. Tetrahydrofolate aminomethyltransferase, EC 2.1.2.10
   H2O + 5,10-Methenyltetrahydrofolate -> 5-Formyltetrahydrofolate + H+  (cytosol)
   Genes: WP_073322931.1

11. 5,10-methylenetetrahydrofolate reductase (NADH), EC 1.5.1.20
   2 H+ + 5,10-Methylenetetrahydrofolate + NADH -> 5-Methyltetrahydrofolate + NAD+  (cytosol)
   Genes: WP_073320783.1

12. 5,10-methylenetetrahydrofolate reductase (NADH), EC 1.5.1.20
   H+ + 5,10-Methylenetetrahydrofolate + NADH -> 5-Methyltetrahydrofolate + NAD+  (cytosol)
   Genes: WP_073320783.1

Subsystem: Folate Metabolism